Inorganic Ion Transport and Metabolism in Neisseria zoodegmatis DSM 21643
Subsystem of EMBL GEMs Neisseria zoodegmatis DSM 21643, a genome-scale metabolic model of Neisseria zoodegmatis DSM 21643. It holds 28 reactions and 16 genes.
The model file names no subsystems; reactions are grouped by the subsystem or pathway that their identifiers have in BiGG, VMH, KEGG or MetaCyc, so a group may be only a fragment of its pathway.

1. Calcium / sodium antiporter (1:1) (CAt6pp)
   Calcium [cytosol] + Sodium [periplasm] <-> Sodium [cytosol] + Calcium [periplasm]
   Genes: WP_085363769.1

2. Chloride transport out via proton antiport (2:1) (periplasm) (CLt3_2pp)
   H+ [cytosol] + 2 Chloride [periplasm] -> 2 Chloride [cytosol] + H+ [periplasm]
   Genes: WP_085364376.1

3. Copper transport in via permease (no H+) (CU2tpp)
   Cu2+ [periplasm] -> Cu2+ [cytosol]

4. Ferrioxamine Fe III reduction and offloading (FEROXGFER3)
   Reduced riboflavin + 2 Ferrioxamine-G-fe -> 2 Fe2+ + 2 H+ + Riboflavin + 2 Ferrioxamine-G  (cytosol)

5. Iron (Fe+2) transport out via proton antiport (periplasm) (FE2t3pp)
   Fe2+ [cytosol] + H+ [periplasm] -> H+ [cytosol] + Fe2+ [periplasm]
   Genes: WP_085363127.1

6. Magnesium (Mg+2) ABC transporter (ubtake, periplasm) (MG2uabcpp), EC 3.6.3.2
   ATP [cytosol] + H2O [cytosol] + Magnesium [periplasm] -> ADP [cytosol] + H+ [cytosol] + Magnesium [cytosol] + Phosphate [cytosol]
   Genes: WP_085364136.1

7. Manganese (Mn+2) transport out via proton antiport (periplasm) (MN2t3pp)
   Mn2+ [cytosol] + H+ [periplasm] -> H+ [cytosol] + Mn2+ [periplasm]
   Genes: WP_085356624.1 or WP_085363127.1

8. Molybdate transport via ABC system (periplasm) (MOBDabcpp), EC 3.6.3.29
   ATP [cytosol] + H2O [cytosol] + Molybdate [periplasm] -> ADP [cytosol] + H+ [cytosol] + Molybdate [cytosol] + Phosphate [cytosol]
   Genes: WP_054598823.1 and WP_085363134.1 and WP_085363161.1 and WP_085363162.1

9. Sodium proton antiporter (H:NA is 2) (periplasm) (NAt3_2pp)
   Sodium [cytosol] + 2 H+ [periplasm] -> 2 H+ [cytosol] + Sodium [periplasm]
   Genes: WP_085362567.1

10. Sodium transport out via proton antiport (cytoplasm to periplasm) (NAt3pp)
   Sodium [cytosol] + H+ [periplasm] -> H+ [cytosol] + Sodium [periplasm]
   Genes: WP_085363274.1 or WP_085363918.1

11. Ammonia reversible transport (periplasm) (NH4tpp)
   Ammonium [periplasm] <-> Ammonium [cytosol]
   Genes: none (spontaneous)

12. Nickle (Ni+2) transport out via proton antiport (periplasm) (NI2t3pp)
   Nickel [cytosol] + H+ [periplasm] -> H+ [cytosol] + Nickel [periplasm]
   Genes: WP_085356624.1 or WP_085363127.1

13. Nitrate transport in via nitrite antiport (periplasm) (NO3t7pp)
   Nitrite [cytosol] + Nitrate [periplasm] -> Nitrate [cytosol] + Nitrite [periplasm]
   Genes: WP_085362536.1

14. NO transport (diffusion) (NOtpp)
   Nitric oxide [periplasm] <-> Nitric oxide [cytosol]
   Genes: none (spontaneous)

15. Salmochelin S4 Fe III transport via ABC system periplasm (SALCHS4FEabcpp)
   ATP [cytosol] + H2O [cytosol] + Salmochelin-S4-Fe-III [periplasm] -> ADP [cytosol] + H+ [cytosol] + Phosphate [cytosol] + Salmochelin-S4-Fe-III [cytosol]

16. Salmochelin S4 Fe III reduction Fe III unloading (SALCHS4FER3)
   Reduced riboflavin + 2 Salmochelin-S4-Fe-III -> 2 Fe2+ + 2 H+ + Riboflavin + 2 Salmochelin-S4  (cytosol)

17. Salmochelin S4 transport secretion periplasm (SALCHS4tex)
   H+ [periplasm] + Salmochelin-S4 [periplasm] -> H+ [cytosol] + Salmochelin-S4 [extracellular space]

18. Sulfate transport via ABC system (periplasm) (SULabcpp), EC 3.6.3.25
   ATP [cytosol] + H2O [cytosol] + Sulfate [periplasm] -> ADP [cytosol] + H+ [cytosol] + Phosphate [cytosol] + Sulfate [cytosol]
   Genes: WP_054598823.1 and WP_085363134.1 and WP_085363161.1 and WP_085363162.1

19. Thiosulfate transport via ABC system (periplasm) (TSULabcpp), EC 3.6.3.25
   ATP [cytosol] + H2O [cytosol] + Thiosulfate [periplasm] -> ADP [cytosol] + H+ [cytosol] + Phosphate [cytosol] + Thiosulfate [cytosol]
   Genes: WP_054598823.1 and WP_085363134.1 and WP_085363161.1 and WP_085363162.1

20. Cadmium (Cd+2) transport out via proton antiport (periplasm) (CD2t3pp)
   Cadmium [cytosol] + H+ [periplasm] -> H+ [cytosol] + Cadmium [periplasm]
   Genes: WP_085356624.1 or WP_085363127.1

21. Cadmium (+2) transport in via permease (no H+) (CD2tpp)
   Cadmium [periplasm] -> Cadmium [cytosol]

22. Cobalt II transport via ABC system periplasm I (Cobalt2abcppI)
   ATP [cytosol] + H2O [cytosol] + Co2+ [periplasm] -> ADP [cytosol] + Co2+ [cytosol] + H+ [cytosol] + Phosphate [cytosol]

23. Cobalt (Co+2) transport out via proton antiport (periplasm) (COBALT2t3pp)
   Co2+ [cytosol] + H+ [periplasm] -> H+ [cytosol] + Co2+ [periplasm]
   Genes: WP_085356624.1 or WP_085363127.1

24. Cobalt transport in via permease (no H+) (COBALT2tpp)
   Co2+ [periplasm] -> Co2+ [cytosol]

25. Potassium transport in via proton symport (periplasm) (Kt2pp)
   H+ [periplasm] + Potassium [periplasm] -> H+ [cytosol] + Potassium [cytosol]
   Genes: WP_085362819.1 or (WP_085362819.1 and WP_085363560.1)

26. Potassium transport out via proton antiport (periplasm) (Kt3pp)
   Potassium [cytosol] + H+ [periplasm] -> H+ [cytosol] + Potassium [periplasm]
   Genes: WP_085362755.1 or WP_085363274.1

27. Zinc (Zn+2) transport out via proton antiport (periplasm) (ZN2t3pp)
   Zinc [cytosol] + H+ [periplasm] -> H+ [cytosol] + Zinc [periplasm]
   Genes: WP_085356624.1 or WP_085363127.1

28. Zinc transport in via permease (no H+) (ZN2tpp)
   Zinc [periplasm] -> Zinc [cytosol]

Genes: WP_085363769.1, WP_085356624.1, WP_085363127.1, WP_085364376.1, WP_085362819.1, WP_085363560.1, WP_085362755.1, WP_085363274.1, WP_085364136.1, WP_054598823.1, WP_085363134.1, WP_085363161.1, WP_085363162.1, WP_085362567.1, WP_085363918.1, WP_085362536.1